MapMan bin: External stimuli response > pathogen > pattern-triggered immunity (PTI) network > bacterial elicitor response > protein kinase (PCRK)
Species: Glycine max
Database: MapMan bin assignment (MapMan store resource 533)
Identifier: 26.9.1.1.3
Parent bin: External stimuli response > pathogen > pattern-triggered immunity (PTI) network > bacterial elicitor response

Genes assigned to this bin (6):
- LOC100305425 (protein kinase)
- LOC100305438 (receptor-like cytoplasmic kinase1-like protein)
- LOC100790026 (serine/threonine-protein kinase PCRK1)
- LOC100811825 (serine/threonine-protein kinase PCRK1)
- LOC100813060 (serine/threonine-protein kinase PCRK1)
- LOC100817276 (serine/threonine-protein kinase PCRK1)
